Methionine biosynthesis in Tellurirhabdus rosea U15T

Genome GCF_026278345.1 (Bacteroidota); 8 of 10 orthologous groups present.

- ThrA, Homoserine dehydrogenase (COG0460; EC 1.1.1.3): ORG26_RS20015 (WP_266364954.1, 819 aa)
  (1) L-homoserine + NAD(+) = L-aspartate 4-semialdehyde + NADH + H(+). (2) L-homoserine + NADP(+) = L-aspartate 4-semialdehyde + NADPH + H(+)
- MetC, Cystathionine gamma-synthase (COG0626; EC 2.5.1.48): ORG26_RS02085 (WP_266366866.1, 396 aa), ORG26_RS11605 (WP_266369273.1, 379 aa), ORG26_RS18255 (WP_266364311.1, 373 aa)
  O-succinyl-L-homoserine + L-cysteine = L,L-cystathionine + succinate + H(+)
- MET2, Homoserine O-acetyltransferase (COG2021; EC 2.3.1.31): ORG26_RS04440 (WP_266367323.1, 348 aa)
  L-homoserine + acetyl-CoA = O-acetyl-L-homoserine + CoA
- MET17, O-acetylhomoserine sulfhydrylase (COG2873; EC 2.5.1.49): ORG26_RS04435 (WP_266367322.1, 438 aa)
  O-acetyl-L-homoserine + methanethiol = L-methionine + acetate + H(+)
- MetE, Methionine synthase II (cobalamin-independent) (COG0620; EC 2.1.1.14): ORG26_RS17005 (WP_266363859.1, 341 aa)
  5-methyltetrahydropteroyltri-L-glutamate + L-homocysteine = tetrahydropteroyltri-L-glutamate + L-methionine
- MetH1, Methionine synthase I (cobalamin-dependent), methyltransferase domain (COG0646; EC 2.1.1.13): ORG26_RS07250 (WP_266368044.1, 1258 aa)
  (6S)-5-methyl-5,6,7,8-tetrahydrofolate + L-homocysteine = (6S)-5,6,7,8-tetrahydrofolate + L-methionine
- MetH2, Methionine synthase I, cobalamin-binding domain (COG1410; EC 2.1.1.13): ORG26_RS07250 (WP_266368044.1, 1258 aa)
  (6S)-5-methyl-5,6,7,8-tetrahydrofolate + L-homocysteine = (6S)-5,6,7,8-tetrahydrofolate + L-methionine
- MetK, S-adenosylmethionine synthetase (COG0192; EC 2.5.1.6): ORG26_RS06050 (WP_266367638.1, 425 aa)
  L-methionine + ATP + H2O = S-adenosyl-L-methionine + phosphate + diphosphate
Not found in this genome: MetA (COG1897), MetK2 (COG1812)
